Organism: Thermogladius calderae 1633, genome GCF_000264495.1 (Crenarchaeota); 2 of 18 orthologous groups of one pathway present.

- VirB4, Type IV secretion system ATPase VirB4 (COG3451): TCELL_RS01665 (WP_014736996.1, 546 aa)
- VirB11, Type IV secretion system ATPase VirB11/Archaellum biosynthesis ATPase ArlI/FlaI (COG0630): TCELL_RS01545 (WP_014736971.1, 496 aa), TCELL_RS06280 (WP_157864766.1, 567 aa)
Not found in this genome: VirB1 (COG6031), VirB2 (COG3838), VirB3 (COG3702), VirB5 (COG6032), VirB6 (COG3704), VirB7 (COG6033), VirB8 (COG3736), VirB9 (COG3504), VirB10 (COG2948), VirD2 (COG3843), VirD4 (COG3505), VirJ (COG3946), TraF (COG4959), TrbD (COG5268), TrbF (COG3701), TrbL (COG3846)

Pathway or system: Type IV secretion system.
